Organism: Pan troglodytes

Ligands in cell-cell communication lists:
ROBO1: listed by ConnectomeDB2025; inferred from the human pair; PMID 12504588
[this receptor]: listed by ConnectomeDB2025; inferred from the human pair; PMID 12504588
SLIT1: listed by ConnectomeDB2025; inferred from the human pair; PMID 30547091
SLIT2: listed by ConnectomeDB2025; inferred from the human pair; PMID 29317497
SLIT3: listed by ConnectomeDB2025; inferred from the human pair; PMID 29504949

Receptor: ROBO2